EMBL GEMs Micromonospora pallida DSM 43817: Cysteine Metabolism
Organism: Micromonospora pallida DSM 43817
13 reactions and 19 genes.
The model file names no subsystems; reactions are grouped by the subsystem or pathway that their identifiers have in BiGG, VMH, KEGG or MetaCyc, so a group may be only a fragment of its pathway.

- Cys-Gly + H2O => L-Cysteine + Glycine in the cytosol. Alanyl aminopeptidase (cys-gly) (EC 3.4.13.18), encoded by WP_091646998.1 or WP_091651633.1.
- O-Acetyl-L-serine + Reduced thioredoxin + Thiosulfate <=> Acetate + L-Cysteine + H+ + Sulfite + Oxidized thioredoxin in the cytosol. Cysteine synthase  Thiosulfate (EC 2.5.1.47, 2.5.1.49, 4.2.99.8), encoded by WP_091645081.1.
- L-Cysteine + H2O => Hydrogen sulfide + Ammonium + Pyruvate in the cytosol. Cysteine Desulfhydrase (EC 4.4.1.8), encoded by WP_091646239.1.
- O-Acetyl-L-serine + Hydrogen sulfide => Acetate + L-Cysteine + H+ in the cytosol. Cysteine synthase (EC 2.5.1.65), encoded by WP_091640960.1 or WP_091645081.1 or WP_091646553.1 or WP_091648712.1.
- O-Acetyl-L-serine + Hydrogen sulfide => Acetate + L-Cysteine in the cytosol. Cysteine synthase (EC 2.5.1.47, 2.5.1.65), encoded by WP_091645081.1.
- 5 H+ + 3 NADPH + Sulfite => 3 H2O + Hydrogen sulfide + 3 NADP+ in the cytosol. Sulfite reductase  NADPH2 (EC 1.8.1.2), no gene assigned.
- ATP + GTP + H2O + Sulfate => Adenosine 5'-phosphosulfate + GDP + Phosphate + Diphosphate in the cytosol. Sulfate adenyltransferase (EC 2.7.7.4), encoded by WP_091650227.1 or (WP_091646933.1 and WP_091646983.1).
- Adenosine 5'-phosphosulfate + ATP => ADP + H+ + 3'-Phosphoadenylyl sulfate in the cytosol. Adenylyl-sulfate kinase (EC 2.7.1.25), encoded by WP_091644646.1 or WP_091654301.1 or (WP_091646933.1 and WP_091646983.1).
- 3'-Phosphoadenylyl sulfate + Reduced thioredoxin => 2 H+ + Adenosine 3',5'-bisphosphate + Sulfite + Oxidized thioredoxin in the cytosol. Phosphoadenylyl-sulfate reductase (thioredoxin) (EC 1.8.4.8), encoded by WP_091646975.1 or WP_091648225.1 or WP_091650925.1.
- H2O + Adenosine 3',5'-bisphosphate => AMP + Phosphate in the cytosol. 3',5'-bisphosphate nucleotidase (EC 3.1.3.7), encoded by WP_091646934.1 or WP_091646985.1.
- Glutaredoxin (reduced) + 3'-Phosphoadenylyl sulfate => Glutaredoxin (oxidized) + 2 H+ + Adenosine 3',5'-bisphosphate + Sulfite in the cytosol. Phosphoadenylyl-sulfate reductase (glutaredoxin) (EC 1.8.4.8), encoded by WP_091650817.1.
- Acetyl-CoA + L-Serine <=> O-Acetyl-L-serine + CoA in the cytosol. Serine O-acetyltransferase (EC 2.3.1.30), encoded by WP_091652447.1.
- O-Acetyl-L-serine + Thiosulfate => Acetate + S-Sulfo-L-cysteine in the cytosol. O-acetyl-L-serine sulfhydrylase (EC 2.5.1.47), encoded by WP_091645081.1.

Genes: WP_091644646.1, WP_091654301.1, WP_091646933.1, WP_091646983.1, WP_091645081.1, WP_091646998.1, WP_091651633.1, WP_091646934.1, WP_091646985.1, WP_091646239.1, WP_091640960.1, WP_091646553.1, WP_091648712.1, WP_091646975.1, WP_091648225.1, WP_091650925.1, WP_091650817.1, WP_091650227.1, WP_091652447.1